Clusters of the STRING functional association network
Organism: Blastomyces parvus
Each line gives the genes, then the name.

GX51_08304 (Large subunit ribosomal protein L21e); GX51_07009 (60S ribosomal protein L8-B); GX51_06744 (Large subunit ribosomal protein L28e); GX51_06439 (60S ribosomal protein L32); GX51_06015 (60S ribosomal protein L3); GX51_05463 (60S ribosomal protein L10-A); GX51_05310 (60S ribosomal protein L6); GX51_04795 (60S ribosomal protein L7); GX51_04699 (60S ribosomal protein L13); GX51_04569 (60S ribosomal protein L35); GX51_04285 (60S ribosomal protein L20); GX51_04180 (60S ribosomal protein L33-A); GX51_03864 (Large subunit ribosomal protein L9e); GX51_03735 (Large subunit ribosomal protein L27e); GX51_02094 (60S ribosomal protein L29); GX51_02142 (60S acidic ribosomal protein P0); GX51_01159 (60S ribosomal protein L24); GX51_01147 (60S ribosomal protein L2-B); GX51_00702 (Large subunit ribosomal protein L34e); GX51_00407 (Ribosomal protein L24); GX51_00164 (60S ribosomal protein L16) -> Cytosolic large ribosomal subunit
GX51_08304 (Large subunit ribosomal protein L21e); GX51_06744 (Large subunit ribosomal protein L28e); GX51_06439 (60S ribosomal protein L32); GX51_06015 (60S ribosomal protein L3); GX51_05310 (60S ribosomal protein L6); GX51_04795 (60S ribosomal protein L7); GX51_04699 (60S ribosomal protein L13); GX51_04569 (60S ribosomal protein L35); GX51_03864 (Large subunit ribosomal protein L9e); GX51_03735 (Large subunit ribosomal protein L27e); GX51_01159 (60S ribosomal protein L24); GX51_01147 (60S ribosomal protein L2-B); GX51_00702 (Large subunit ribosomal protein L34e); GX51_00407 (Ribosomal protein L24); GX51_00164 (60S ribosomal protein L16) -> Cytosolic large ribosomal subunit
GX51_05176 (Uncharacterized protein); GX51_04045 (Transcription elongation factor B, polypeptide 1); GX51_03248 (Uncharacterized protein); GX51_00952 (Elongin-A); GX51_01157 (Uncharacterized protein); GX51_00968 (Uncharacterized protein) -> Mixed, incl. Elongin complex, and Tetratricopeptide repeat
GX51_07009 (60S ribosomal protein L8-B); GX51_05463 (60S ribosomal protein L10-A); GX51_04285 (60S ribosomal protein L20); GX51_04180 (60S ribosomal protein L33-A); GX51_02094 (60S ribosomal protein L29); GX51_02142 (60S acidic ribosomal protein P0) -> Mixed, incl. Ribosomal protein L10, and Ribosomal protein L10e/L16
GX51_07922 (60S acidic ribosomal protein P2); GX51_05777 (60S ribosomal protein L27a); GX51_05466 (60S ribosomal protein L30); GX51_02312 (60S ribosomal protein L5); GX51_01718 (Large subunit ribosomal protein L14e); GX51_01519 (60S acidic ribosomal protein P1) -> Mixed, incl. Ribosomal protein L12/P1/P2 family, and 5S rRNA binding
GX51_08305 (40S ribosomal protein S9); GX51_06698 (40S ribosomal protein S6-B); GX51_07022 (Small subunit ribosomal protein S10e); GX51_06621 (40S ribosomal protein S5); GX51_06579 (40S ribosomal protein S18); GX51_06530 (40S ribosomal protein S7); GX51_04436 (40S ribosomal protein S22); RPS1 (40S ribosomal protein S1); RPS0 (40S ribosomal protein S0); GX51_03317 (40S ribosomal protein S4); GX51_02821 (40S ribosomal protein S17); GX51_02796 (40S ribosomal protein S16); GX51_02447 (40S ribosomal protein S24); GX51_01515 (40S ribosomal protein S26); GX51_01158 (40S ribosomal protein S30); GX51_00778 (40S ribosomal protein); GX51_00713 (40S ribosomal protein S19); GX51_00679 (40S ribosomal protein S27); GX51_00178 (Uncharacterized protein) -> Cytosolic small ribosomal subunit, and Ribosomal protein S13
GX51_08305 (40S ribosomal protein S9); GX51_06698 (40S ribosomal protein S6-B); GX51_06621 (40S ribosomal protein S5); GX51_06579 (40S ribosomal protein S18); GX51_06530 (40S ribosomal protein S7); GX51_04436 (40S ribosomal protein S22); RPS0 (40S ribosomal protein S0); GX51_03317 (40S ribosomal protein S4); GX51_02821 (40S ribosomal protein S17); GX51_02447 (40S ribosomal protein S24); GX51_00778 (40S ribosomal protein); GX51_00679 (40S ribosomal protein S27); GX51_00178 (Uncharacterized protein) -> Cytosolic small ribosomal subunit, and Ribosomal protein S13
GX51_07022 (Small subunit ribosomal protein S10e); RPS1 (40S ribosomal protein S1); GX51_02796 (40S ribosomal protein S16); GX51_01515 (40S ribosomal protein S26); GX51_01158 (40S ribosomal protein S30); GX51_00713 (40S ribosomal protein S19) -> Cytosolic small ribosomal subunit
GX51_08235 (Uncharacterized protein); GX51_07345 (Elongation factor 3); GX51_06270 (40S ribosomal protein S8); GX51_05246 (40S ribosomal protein S20); GX51_04841 (BZIP domain-containing protein); GX51_04481 (Eukaryotic translation initiation factor 1A, Y-chromosomal); GX51_03666 (S4 RNA-binding domain-containing protein); GX51_03453 (Uncharacterized protein); GX51_03320 (Uncharacterized protein); GX51_01200 (40S ribosomal protein S12); GX51_02798 (40S ribosomal protein S14); GX51_02555 (40S ribosomal protein S23); GX51_02411 (Uncharacterized protein); GX51_01716 (Small subunit ribosomal protein S13); GX51_01184 (40S ribosomal protein) -> Formation of the ternary complex, and subsequently, the 43S complex
GX51_08235 (Uncharacterized protein); GX51_05246 (40S ribosomal protein S20); GX51_04481 (Eukaryotic translation initiation factor 1A, Y-chromosomal); GX51_03453 (Uncharacterized protein); GX51_03320 (Uncharacterized protein); GX51_02798 (40S ribosomal protein S14); GX51_02555 (40S ribosomal protein S23); GX51_02411 (Uncharacterized protein); GX51_01716 (Small subunit ribosomal protein S13); GX51_01184 (40S ribosomal protein) -> Formation of the ternary complex, and subsequently, the 43S complex
GX51_05246 (40S ribosomal protein S20); GX51_04481 (Eukaryotic translation initiation factor 1A, Y-chromosomal); GX51_02798 (40S ribosomal protein S14); GX51_02555 (40S ribosomal protein S23); GX51_01184 (40S ribosomal protein) -> Mixed, incl. rRNA transport, and mRNA 5-UTR binding
GX51_07847 (UBIQUITIN_CONJUGAT_2 domain-containing protein); GX51_08326 (Uncharacterized protein); GX51_08161 (Anaphase-promoting complex subunit 8); GX51_08124 (PNPLA domain-containing protein); GX51_06718 (Meiosis-specific APC/C activator protein AMA1); GX51_08052 (14_3_3 domain-containing protein); GX51_07879 (CMGC protein kinase); GX51_07954 (CAMK/CAMKL/GIN4 protein kinase); GX51_07561 (Uncharacterized protein); GX51_07047 (PNP_UDP_1 domain-containing protein); GX51_06213 (Uncharacterized protein); GX51_06181 (Fungal_trans domain-containing protein); GX51_05956 (Ubiquitin-conjugating enzyme E2 S); GX51_05813 (Uncharacterized protein); GX51_05847 (Mitotic spindle assembly checkpoint protein MAD2); GX51_05885 (HAL protein kinase); GX51_04059 (Cell cycle arrest protein BUB3); GX51_05631 (Tyrosine 3-monooxygenase/tryptophan 5-monooxygenase activation protein); GX51_05449 (Anaphase-promoting complex subunit 2); GX51_05385 (AUR protein kinase); GX51_05398 (WEE protein kinase); GX51_05089 (M-phase inducer tyrosine phosphatase); GX51_05043 (G2/mitotic-specific cyclin-B); GX51_05153 (Rhodanese domain-containing protein); GX51_05118 (CMGC/CDK/CDC2 protein kinase); GX51_05101 (BUB protein kinase); GX51_04438 (Anaphase-promoting complex subunit 4); GX51_04427 (Anaphase-promoting complex subunit 10); GX51_04152 (CMGC/CDK protein kinase); GX51_03884 (Mitotic spindle assembly checkpoint protein MAD1); GX51_03955 (G2/mitotic-specific cyclin 3/4); GX51_03470 (WD_REPEATS_REGION domain-containing protein); GX51_03330 (Uncharacterized protein); GX51_03340 (Ubiquitin-conjugating enzyme E2 C); GX51_03339 (CAMK/CAMKL/CHK1 protein kinase); GX51_03249 (Uncharacterized protein); GX51_02889 (WD_REPEATS_REGION domain-containing protein); GX51_02977 (WD_REPEATS_REGION domain-containing protein); GX51_02394 (Cyclin N-terminal domain-containing protein); GX51_00797 (CMGC/CDK/CDK5 protein kinase); GX51_02172 (Anaphase-promoting complex subunit 1); GX51_00521 (Anaphase-promoting complex subunit 6); GX51_01650 (Uncharacterized protein); GX51_01682 (14-3-3 family protein epsilon); ALA1 (Alanine--tRNA ligase); GX51_00943 (Uncharacterized protein); GX51_01007 (Anaphase-promoting complex subunit 3); GX51_00610 (Anaphase-promoting complex subunit 5); GX51_00368 (Protein arginine N-methyltransferase); GX51_00126 (PLK protein kinase); GX51_00157 (AAA domain-containing protein); GX51_00334 (Cyclin-dependent kinases regulatory subunit); GX51_00089 (Rhodanese domain-containing protein) -> Mixed, incl. Anaphase-promoting complex, and Regulation of mitotic cell cycle
GX51_07847 (UBIQUITIN_CONJUGAT_2 domain-containing protein); GX51_08326 (Uncharacterized protein); GX51_08161 (Anaphase-promoting complex subunit 8); GX51_08124 (PNPLA domain-containing protein); GX51_06718 (Meiosis-specific APC/C activator protein AMA1); GX51_07879 (CMGC protein kinase); GX51_07561 (Uncharacterized protein); GX51_06213 (Uncharacterized protein); GX51_05956 (Ubiquitin-conjugating enzyme E2 S); GX51_05847 (Mitotic spindle assembly checkpoint protein MAD2); GX51_04059 (Cell cycle arrest protein BUB3); GX51_05449 (Anaphase-promoting complex subunit 2); GX51_05385 (AUR protein kinase); GX51_05043 (G2/mitotic-specific cyclin-B); GX51_05101 (BUB protein kinase); GX51_04438 (Anaphase-promoting complex subunit 4); GX51_04427 (Anaphase-promoting complex subunit 10); GX51_03884 (Mitotic spindle assembly checkpoint protein MAD1); GX51_03470 (WD_REPEATS_REGION domain-containing protein); GX51_03340 (Ubiquitin-conjugating enzyme E2 C); GX51_03249 (Uncharacterized protein); GX51_02889 (WD_REPEATS_REGION domain-containing protein); GX51_02977 (WD_REPEATS_REGION domain-containing protein); GX51_02172 (Anaphase-promoting complex subunit 1); GX51_00521 (Anaphase-promoting complex subunit 6); GX51_01650 (Uncharacterized protein); ALA1 (Alanine--tRNA ligase); GX51_00943 (Uncharacterized protein); GX51_01007 (Anaphase-promoting complex subunit 3); GX51_00610 (Anaphase-promoting complex subunit 5); GX51_00157 (AAA domain-containing protein) -> Mixed, incl. Anaphase-promoting complex, and Tetratricopeptide repeat
GX51_06945 (Signal recognition particle subunit SRP14); GX51_06394 (Signal recognition particle subunit SRP68); GX51_04216 (Signal recognition particle subunit SRP19); GX51_01888 (Signal recognition particle 54 kDa protein); GX51_03445 (SRP9-21 domain-containing protein); GX51_02220 (Signal recognition particle subunit SRP72) -> 7S RNA binding
GX51_07795 (Uncharacterized protein); GX51_07087 (Uncharacterized protein); GX51_07923 (40S ribosomal protein S15); GX51_07833 (50S ribosomal protein L4); GX51_07466 (Ribosomal protein S2); GX51_05992 (Elongation factor Tu); GX51_07018 (L51_S25_CI-B8 domain-containing protein); GX51_06962 (Uncharacterized protein); GX51_06880 (50S ribosomal protein L3); GX51_06704 (Uncharacterized protein); GX51_06379 (Uncharacterized protein); GX51_06371 (54S ribosomal protein L4, mitochondrial); GX51_06276 (BZIP domain-containing protein); GX51_06076 (Large subunit ribosomal protein L23Ae); GX51_05979 (Ribosomal protein S6); GX51_05897 (Uncharacterized protein); GX51_05886 (Ribosomal protein L11); GX51_05579 (Ribosomal protein S18); GX51_03714 (Uncharacterized protein); GX51_03724 (Uncharacterized protein); GX51_05042 (Ribosomal_L2_C domain-containing protein); GX51_05180 (Ribosomal protein S12); GX51_04988 (Ribosomal protein L30); GX51_04654 (MRP-L46 domain-containing protein); GX51_04387 (Peptidyl-tRNA hydrolase ICT1); GX51_03968 (L51_S25_CI-B8 domain-containing protein); GX51_03581 (Nucleoside diphosphate kinase); GX51_03656 (Uncharacterized protein); GX51_03657 (Ribosomal protein L7/L12); GX51_03529 (Uncharacterized protein); GX51_03139 (Uncharacterized protein); GX51_01358 (Uncharacterized protein); GX51_02795 (Ribosomal protein L13); GX51_02744 (Ribosomal protein L16); GX51_02558 (Ribosomal protein L17); GX51_02277 (Uncharacterized protein); GX51_02196 (Ribosomal protein L15); GX51_01850 (Ribosomal protein L27); GX51_01982 (Ribosomal protein S15); GX51_01899 (Uncharacterized protein); GX51_01881 (Ribosomal protein L19); GX51_01710 (Ribosomal protein L34); GX51_01493 (Uncharacterized protein); GX51_01135 (Ribosomal_L5_C domain-containing protein); GX51_01269 (MRP-S28 domain-containing protein); GX51_00997 (Ribosomal protein L14); GX51_00917 (Ribosomal protein L33); GX51_00377 (Small subunit ribosomal protein S5); GX51_00338 (Ribosome recycling factor); GX51_00268 (Ribosomal protein S16); GX51_00299 (RNase III domain-containing protein); GX51_00102 (Uncharacterized protein); GX51_00208 (Uncharacterized protein) -> Organellar ribosome
GX51_07923 (40S ribosomal protein S15); GX51_07833 (50S ribosomal protein L4); GX51_05992 (Elongation factor Tu); GX51_06962 (Uncharacterized protein); GX51_06880 (50S ribosomal protein L3); GX51_06704 (Uncharacterized protein); GX51_06076 (Large subunit ribosomal protein L23Ae); GX51_05979 (Ribosomal protein S6); GX51_05886 (Ribosomal protein L11); GX51_03714 (Uncharacterized protein); GX51_05042 (Ribosomal_L2_C domain-containing protein); GX51_04387 (Peptidyl-tRNA hydrolase ICT1); GX51_03656 (Uncharacterized protein); GX51_03657 (Ribosomal protein L7/L12); GX51_03529 (Uncharacterized protein); GX51_03139 (Uncharacterized protein); GX51_01358 (Uncharacterized protein); GX51_02795 (Ribosomal protein L13); GX51_02744 (Ribosomal protein L16); GX51_02558 (Ribosomal protein L17); GX51_02196 (Ribosomal protein L15); GX51_01850 (Ribosomal protein L27); GX51_01899 (Uncharacterized protein); GX51_01881 (Ribosomal protein L19); GX51_01135 (Ribosomal_L5_C domain-containing protein); GX51_00997 (Ribosomal protein L14); GX51_00917 (Ribosomal protein L33); GX51_00338 (Ribosome recycling factor); GX51_00102 (Uncharacterized protein) -> Organellar large ribosomal subunit, and Ribosomal protein S17
GX51_07923 (40S ribosomal protein S15); GX51_07833 (50S ribosomal protein L4); GX51_05992 (Elongation factor Tu); GX51_06962 (Uncharacterized protein); GX51_06880 (50S ribosomal protein L3); GX51_06704 (Uncharacterized protein); GX51_06076 (Large subunit ribosomal protein L23Ae); GX51_05979 (Ribosomal protein S6); GX51_05886 (Ribosomal protein L11); GX51_05042 (Ribosomal_L2_C domain-containing protein); GX51_03657 (Ribosomal protein L7/L12); GX51_03529 (Uncharacterized protein); GX51_03139 (Uncharacterized protein); GX51_01358 (Uncharacterized protein); GX51_02795 (Ribosomal protein L13); GX51_02744 (Ribosomal protein L16); GX51_02558 (Ribosomal protein L17); GX51_02196 (Ribosomal protein L15); GX51_01850 (Ribosomal protein L27); GX51_01881 (Ribosomal protein L19); GX51_01135 (Ribosomal_L5_C domain-containing protein); GX51_00997 (Ribosomal protein L14); GX51_00917 (Ribosomal protein L33); GX51_00102 (Uncharacterized protein) -> Organellar large ribosomal subunit, and Ribosomal protein S17
GX51_07923 (40S ribosomal protein S15); GX51_07833 (50S ribosomal protein L4); GX51_05992 (Elongation factor Tu); GX51_06962 (Uncharacterized protein); GX51_06880 (50S ribosomal protein L3); GX51_06704 (Uncharacterized protein); GX51_06076 (Large subunit ribosomal protein L23Ae); GX51_05979 (Ribosomal protein S6); GX51_05042 (Ribosomal_L2_C domain-containing protein); GX51_03139 (Uncharacterized protein); GX51_01358 (Uncharacterized protein); GX51_02795 (Ribosomal protein L13); GX51_02744 (Ribosomal protein L16); GX51_02558 (Ribosomal protein L17); GX51_02196 (Ribosomal protein L15); GX51_01881 (Ribosomal protein L19); GX51_01135 (Ribosomal_L5_C domain-containing protein); GX51_00917 (Ribosomal protein L33); GX51_00102 (Uncharacterized protein) -> Organellar large ribosomal subunit, and Ribosomal protein S19
GX51_07923 (40S ribosomal protein S15); GX51_06076 (Large subunit ribosomal protein L23Ae); GX51_03139 (Uncharacterized protein); GX51_02558 (Ribosomal protein L17); GX51_00917 (Ribosomal protein L33); GX51_00102 (Uncharacterized protein) -> Mixed, incl. Ribosomal protein S19, and Ribosomal protein L23
GX51_07847 (UBIQUITIN_CONJUGAT_2 domain-containing protein); GX51_08161 (Anaphase-promoting complex subunit 8); GX51_06718 (Meiosis-specific APC/C activator protein AMA1); GX51_07879 (CMGC protein kinase); GX51_07561 (Uncharacterized protein); GX51_06213 (Uncharacterized protein); GX51_05956 (Ubiquitin-conjugating enzyme E2 S); GX51_05847 (Mitotic spindle assembly checkpoint protein MAD2); GX51_04059 (Cell cycle arrest protein BUB3); GX51_05449 (Anaphase-promoting complex subunit 2); GX51_05385 (AUR protein kinase); GX51_05043 (G2/mitotic-specific cyclin-B); GX51_05101 (BUB protein kinase); GX51_04438 (Anaphase-promoting complex subunit 4); GX51_04427 (Anaphase-promoting complex subunit 10); GX51_03884 (Mitotic spindle assembly checkpoint protein MAD1); GX51_03470 (WD_REPEATS_REGION domain-containing protein); GX51_03340 (Ubiquitin-conjugating enzyme E2 C); GX51_02889 (WD_REPEATS_REGION domain-containing protein); GX51_02977 (WD_REPEATS_REGION domain-containing protein); GX51_02172 (Anaphase-promoting complex subunit 1); GX51_00521 (Anaphase-promoting complex subunit 6); ALA1 (Alanine--tRNA ligase); GX51_00943 (Uncharacterized protein); GX51_01007 (Anaphase-promoting complex subunit 3); GX51_00610 (Anaphase-promoting complex subunit 5) -> Anaphase-promoting complex, and Inactivation of APC/C via direct inhibition of the APC/C complex
GX51_06962 (Uncharacterized protein); GX51_06880 (50S ribosomal protein L3); GX51_05042 (Ribosomal_L2_C domain-containing protein); GX51_02795 (Ribosomal protein L13); GX51_02196 (Ribosomal protein L15) -> Mixed, incl. Ribosomal protein L2, and Ribosomal protein L3
GX51_08161 (Anaphase-promoting complex subunit 8); GX51_07561 (Uncharacterized protein); GX51_05956 (Ubiquitin-conjugating enzyme E2 S); GX51_05847 (Mitotic spindle assembly checkpoint protein MAD2); GX51_04059 (Cell cycle arrest protein BUB3); GX51_05449 (Anaphase-promoting complex subunit 2); GX51_05043 (G2/mitotic-specific cyclin-B); GX51_05101 (BUB protein kinase); GX51_04438 (Anaphase-promoting complex subunit 4); GX51_04427 (Anaphase-promoting complex subunit 10); GX51_03884 (Mitotic spindle assembly checkpoint protein MAD1); GX51_03470 (WD_REPEATS_REGION domain-containing protein); GX51_03340 (Ubiquitin-conjugating enzyme E2 C); GX51_02977 (WD_REPEATS_REGION domain-containing protein); GX51_02172 (Anaphase-promoting complex subunit 1); GX51_00521 (Anaphase-promoting complex subunit 6); GX51_01007 (Anaphase-promoting complex subunit 3); GX51_00610 (Anaphase-promoting complex subunit 5) -> Anaphase-promoting complex, and Inactivation of APC/C via direct inhibition of the APC/C complex
GX51_07795 (Uncharacterized protein); GX51_07087 (Uncharacterized protein); GX51_07466 (Ribosomal protein S2); GX51_07018 (L51_S25_CI-B8 domain-containing protein); GX51_06379 (Uncharacterized protein); GX51_06371 (54S ribosomal protein L4, mitochondrial); GX51_06276 (BZIP domain-containing protein); GX51_05897 (Uncharacterized protein); GX51_05579 (Ribosomal protein S18); GX51_03724 (Uncharacterized protein); GX51_05180 (Ribosomal protein S12); GX51_04988 (Ribosomal protein L30); GX51_04654 (MRP-L46 domain-containing protein); GX51_03968 (L51_S25_CI-B8 domain-containing protein); GX51_03581 (Nucleoside diphosphate kinase); GX51_02277 (Uncharacterized protein); GX51_01982 (Ribosomal protein S15); GX51_01710 (Ribosomal protein L34); GX51_01269 (MRP-S28 domain-containing protein); GX51_00377 (Small subunit ribosomal protein S5); GX51_00268 (Ribosomal protein S16); GX51_00299 (RNase III domain-containing protein); GX51_00208 (Uncharacterized protein) -> Organellar ribosome
GX51_08161 (Anaphase-promoting complex subunit 8); GX51_07561 (Uncharacterized protein); GX51_05956 (Ubiquitin-conjugating enzyme E2 S); GX51_05449 (Anaphase-promoting complex subunit 2); GX51_04438 (Anaphase-promoting complex subunit 4); GX51_04427 (Anaphase-promoting complex subunit 10); GX51_03340 (Ubiquitin-conjugating enzyme E2 C); GX51_02172 (Anaphase-promoting complex subunit 1); GX51_00521 (Anaphase-promoting complex subunit 6); GX51_01007 (Anaphase-promoting complex subunit 3); GX51_00610 (Anaphase-promoting complex subunit 5) -> Anaphase-promoting complex
GX51_07795 (Uncharacterized protein); GX51_07087 (Uncharacterized protein); GX51_07466 (Ribosomal protein S2); GX51_06276 (BZIP domain-containing protein); GX51_05579 (Ribosomal protein S18); GX51_05180 (Ribosomal protein S12); GX51_02277 (Uncharacterized protein); GX51_01982 (Ribosomal protein S15); GX51_01269 (MRP-S28 domain-containing protein); GX51_00377 (Small subunit ribosomal protein S5); GX51_00268 (Ribosomal protein S16) -> Organellar small ribosomal subunit
GX51_07466 (Ribosomal protein S2); GX51_06276 (BZIP domain-containing protein); GX51_05180 (Ribosomal protein S12); GX51_02277 (Uncharacterized protein); GX51_01982 (Ribosomal protein S15); GX51_00268 (Ribosomal protein S16) -> Organellar small ribosomal subunit
GX51_06379 (Uncharacterized protein); GX51_06371 (54S ribosomal protein L4, mitochondrial); GX51_05897 (Uncharacterized protein); GX51_04988 (Ribosomal protein L30); GX51_04654 (MRP-L46 domain-containing protein); GX51_00208 (Uncharacterized protein) -> Mixed, incl. Ribosomal protein L23, and Ribosomal protein L30p/L7e
GX51_07834 (Uncharacterized protein); GX51_07558 (Uncharacterized protein); GX51_06350 (Fe-Mn family superoxide dismutase); GX51_06260 (Uncharacterized protein); GX51_05714 (Uncharacterized protein); GX51_05151 (Uncharacterized protein); GX51_03449 (Uncharacterized protein); GX51_02951 (Uncharacterized protein); GX51_01575 (37S ribosomal protein S25, mitochondrial); GX51_00829 (Uncharacterized protein); GX51_00011 (Mitoc_mL59 domain-containing protein) -> Organellar small ribosomal subunit, and Phosphatidylethanolamine-binding protein
GX51_07558 (Uncharacterized protein); GX51_06350 (Fe-Mn family superoxide dismutase); GX51_05714 (Uncharacterized protein); GX51_05151 (Uncharacterized protein); GX51_03449 (Uncharacterized protein); GX51_02951 (Uncharacterized protein) -> Mixed, incl. Ribosomal protein S19, and Mitochondrial translational initiation
GX51_04438 (Anaphase-promoting complex subunit 4); GX51_04427 (Anaphase-promoting complex subunit 10); GX51_02172 (Anaphase-promoting complex subunit 1); GX51_00521 (Anaphase-promoting complex subunit 6); GX51_01007 (Anaphase-promoting complex subunit 3); GX51_00610 (Anaphase-promoting complex subunit 5) -> Protein K11-linked ubiquitination, and Anaphase-promoting complex, cyclosome, subunit 3
GX51_07235 (Uncharacterized protein); GX51_07806 (Uncharacterized protein); GX51_07330 (Eukaryotic translation initiation factor 3 subunit K); GX51_07236 (Uncharacterized protein); GX51_07074 (Eukaryotic translation initiation factor 3 subunit H); GX51_06866 (Uncharacterized protein); GX51_06575 (Uncharacterized protein); GX51_05974 (Nucleolysin TIA-1/TIAR); GX51_05985 (Uncharacterized protein); TIF34 (Eukaryotic translation initiation factor 3 subunit I); GX51_05762 (Eukaryotic translation initiation factor 3 subunit M); GX51_05238 (Uncharacterized protein); GX51_05219 (Uncharacterized protein); GX51_05157 (Translation initiation factor 4G); TIF35 (Eukaryotic translation initiation factor 3 subunit G); NIP1 (Eukaryotic translation initiation factor 3 subunit C); GX51_02803 (Eukaryotic translation initiation factor 3 subunit L); GX51_04142 (STAM-binding protein); GX51_04158 (Translation initiation factor 2 subunit 2); GX51_02374 (Translation initiation factor 4E); GX51_03925 (Translation initiation factor 4B); INT6 (Eukaryotic translation initiation factor 3 subunit E); TIF32 (Eukaryotic translation initiation factor 3 subunit A); PRT1 (Eukaryotic translation initiation factor 3 subunit B); GX51_01297 (DUF2433 domain-containing protein); GX51_02957 (ATP-dependent RNA helicase eIF4A); GX51_02660 (Eukaryotic translation initiation factor 3 subunit D); GX51_02564 (Eukaryotic translation initiation factor 3 subunit F); GX51_01997 (ATP-dependent RNA helicase); GX51_02218 (VWFA domain-containing protein); HCR1 (Eukaryotic translation initiation factor 3 subunit J); GX51_01709 (Eukaryotic translation initiation factor 2 subunit gamma); GX51_01570 (Uncharacterized protein); GX51_01008 (Uncharacterized protein); GX51_01040 (Translation initiation factor 5); GX51_00611 (Translation initiation factor SUI1); GX51_00856 (Uncharacterized protein); GX51_00564 (Translation initiation factor 2 subunit 1); GX51_00603 (Translation initiation factor 1) -> Translation initiation factor activity, and Domain of unknown function DUF6606
